S-adenosyl-L-methionine cycle II

Organism: Ananas comosus
Source: PineappleCyc enzyme list, placed on PMN pathways by enzyme name (computationally predicted pathway/genome database)

Reactions in order:
1. ATP + L-methionine + H2O => S-adenosyl-L-methionine + phosphate + diphosphate (EC 2.5.1.6; S-ADENMETSYN-RXN)
   enzyme: methionine adenosyltransferase, encoded by Aco023517, Aco021991, Aco013659, Aco007333
   follows step 4
2. S-adenosyl-L-methionine + a demethylated methyl acceptor => S-adenosyl-L-homocysteine + a methylated methyl acceptor + H+ (EC 2.1.1; RXN-7605)
   no enzyme is linked to this step in the database
3. S-adenosyl-L-homocysteine + H2O => L-homocysteine + adenosine (EC 3.3.1.1; ADENOSYLHOMOCYSTEINASE-RXN)
   enzyme: adenosylhomocysteinase, encoded by Aco016112, Aco022207
4. 5-methyltetrahydropteroyl tri-L-glutamate + L-homocysteine => tetrahydropteroyl tri-L-glutamate + L-methionine (EC 2.1.1.14; HOMOCYSMET-RXN)
   enzyme: cobalamin-independent homocysteine transmethylase, encoded by Aco008771, Aco005160, Aco002185

Genes (9): Aco023517, Aco021991, Aco013659, Aco007333, Aco016112, Aco022207, Aco008771, Aco005160, Aco002185

Identifier: PWY-5041
Synonyms: activated methyl cycle; SAM cycle
Pathway class: S-adenosyl-L-methionine Biosynthesis
Evidence in the reference record: computational

Summary (from the reference record of this pathway):
About 20% of methionine is used as a building block of proteins, and the rest of the methionine pool is converted to S-adenosyl-L-methionine (SAM) which is a methyl donor used for many cellular transmethylation reactions. Utilization of the methyl group of SAM is coupled by recycling of the homocysteinyl moiety and regeneration of methionine via the S-adenosyl-L-methionine cycle II (SAM cycle), also known as the activated methyl cycle. Within the SAM cycle, upon donating the methyl group, SAM is converted to S-adenosyl-L-homocysteine (SAH). SAH is then hydrolyzed to homocysteine by SAH hydrolase. The SAH hydrolase reaction is reversible and the equilibrium favors the synthesis of SAH not the hydrolysis of SAH. Thus removal of the hydrolysis products, homocysteine and adenosine, is critical to continual the SAM cycle, which is achieved by metabolizing homocysteine to methione via methione synthase. SAM is then regenerated from methionine to finish the cycle. The pathway is believed to occur universally in many organisms and is located in the cytosol[PMID 15024005]. The SAM cycle was shown to operate in young tea leaves where caffeine biosynthesis also occurs. The methyl group donated by SAM and the adenosine released from SAH were both incorporated to caffeine [PMID 11418110]. The methyl group is used in the three N-methylation steps of caffeine biosynthesis, whereas adenosine is one of the sources of the purine ring of caffeine.
